Secondary Metabolites: Leucine Biosynthesis (SMP0121332, PW122640)

Organism: Pseudomonas aeruginosa
Category: Metabolite Pathway / Metabolic
Propagated by homology from SMP0000996

Reactions:
1. Water + 3-Methyl-2-oxovaleric acid + Acetyl-CoA => Coenzyme A + Hydrogen Ion + 2-Isopropylmalic acid; EC 2.3.3.13
2. 2-Isopropylmalic acid => Water + Isopropylmaleate; catalysed by isopropylmalate isomerase (leuD, leuC); EC 4.2.1.33
3. Water + Isopropylmaleate => 3-Isopropylmalate; catalysed by isopropylmalate isomerase (leuD, leuC)
4. 3-Isopropylmalate + NAD => NADH + Hydrogen Ion + 2-Isopropyl-3-oxosuccinate; catalysed by 3-isopropylmalate dehydrogenase; EC 1.1.1.85
5. Hydrogen Ion + 2-Isopropyl-3-oxosuccinate => Carbon dioxide + Ketoleucine; spontaneous
6. L-Glutamic acid + Ketoleucine => Oxoglutaric acid + L-Leucine; catalysed by tyrosine aminotransferase, branched-chain amino-acid aminotransferase; EC 2.6.1.42

Linked pathways:
Isoleucine Biosynthesis (SMP0000838) via 3-Methyl-2-oxovaleric acid

Proteins:
3-isopropylmalate dehydratase small subunit (leuD, Q02PT3); 3-isopropylmalate dehydratase large subunit (leuC, A6V2V3)

Metabolites:
2-Isopropyl-3-oxosuccinate; 2-Isopropylmalic acid; 3-Isopropylmalate; 3-Methyl-2-oxovaleric acid; Acetyl-CoA; Carbon dioxide; Coenzyme A; Hydrogen Ion; Isopropylmaleate; Ketoleucine; L-Glutamic acid; L-Leucine; NAD; NADH; Oxoglutaric acid; Water

Summary:
Leucine biosynthesis involves a five-step conversion process starting with a 3-methyl-2-oxovaleric acid interacting with acetyl-CoA and a water molecule through a 2-isopropylmalate synthase resulting in Coenzyme A, hydrogen Ion and 2-isopropylmalic acid. The latter compound reacts with isopropylmalate isomerase which dehydrates the compound resulting in a Isopropylmaleate. This compound reacts with water through a isopropylmalate isomerase resulting in 3-isopropylmalate. This compound interacts with a NAD-driven D-malate / 3-isopropylmalate dehydrogenase results in 2-isopropyl-3-oxosuccinate. This compound interacts spontaneously with hydrogen resulting in the release of carbon dioxide and ketoleucine. Ketoleucine interacts in a reversible reaction with L-glutamic acid through a branched-chain amino-acid aminotransferase resulting in Oxoglutaric acid and L-leucine. 2-isopropylmalate synthase and terminal transaminase TyrB can both be suppressed by leucine. 2-keto-isovalerate and tyrosine can both inhibit the TyrB, which lead to absence of IlvE activity. Without IlvE activity, 2-ketoisocaproate could not convert to leucine since branched-chain amino-acid aminotransferase (IlvE) is the only enzyme to facilitate the reaction.

References:
PMID 10984043, PMID 9108278, PMID 8808952